CTP biosynthesis via salvage pathway in Ciconia maguari

Class: Pyrimidine metabolism. Proteins placed by automatic annotation (unreviewed entries).

Sub-pathway: CTP from cytidine
Step 1 of 3: uridine/cytidine kinase (EC 2.7.1.48). Genes: Uckl1_1 (CICMAG_R10959, A0A7L0AM58), Uck2 (CICMAG_R10847, A0A7L0APM2), Uck1 (CICMAG_R06603, A0A7L0AS56)
  cytidine + ATP = CMP + ADP + H(+) [RHEA:24674]
  uridine + ATP = UMP + ADP + H(+) [RHEA:16825]
